Organism: Homo sapiens
Evidence: text mining, prediction, high-throughput screens or automatic expansion of pathway diagrams; not curated as such by hand

Text-mined or predicted regulation:
- Transcription factors without a cited paper, each regulates transcription of [this gene product]: CEBPA, CTCF, FOXA1, MITF, STAT1 [PAZAR, DoRothEA confidence D]

Target: PI15
Identifier: O43692
Protein name: Peptidase inhibitor 15